CDP-diacylglycerol biosynthesis in Triplophysa tibetana

Class: Phospholipid metabolism. Proteins placed by automatic annotation (unreviewed entries).

Sub-pathway: CDP-diacylglycerol from sn-glycerol 3-phosphate
Step 1 of 3: glycerol-3-phosphate 1-O-acyltransferase (EC 2.3.1.15). Genes: E1301_Tti010670 (A0A5A9PWH3)
  sn-glycerol 3-phosphate + an acyl-CoA = a 1-acyl-sn-glycero-3-phosphate + CoA [RHEA:15325]
  sn-glycerol 3-phosphate + hexadecanoyl-CoA = 1-hexadecanoyl-sn-glycero-3-phosphate + CoA [RHEA:35723]
  sn-glycerol 3-phosphate + (9Z)-octadecenoyl-CoA = 1-(9Z-octadecenoyl)-sn-glycero-3-phosphate + CoA [RHEA:37199]
  dodecanoyl-CoA + sn-glycerol 3-phosphate = 1-dodecanoyl-sn-glycerol 3-phosphate + CoA [RHEA:35727]
  (9Z,12Z)-octadecadienoyl-CoA + sn-glycerol 3-phosphate = 1-(9Z,12Z)-octadecadienoyl-sn-glycero-3-phosphate + CoA [RHEA:37203]
  sn-glycerol 3-phosphate + octadecanoyl-CoA = 1-octadecanoyl-sn-glycero-3-phosphate + CoA [RHEA:37195]
  1-acyl-sn-glycero-3-phospho-(1'-sn-glycerol) + an acyl-CoA = a 1,2-diacyl-sn-glycero-3-phospho-(1'-sn-glycerol) + CoA [RHEA:33203]
Step 3 of 3: phosphatidate cytidylyltransferase (EC 2.7.7.41). Genes: E1301_Tti014358 (A0A5A9NEF5)
  a 1,2-diacyl-sn-glycero-3-phosphate + CTP + H(+) = a CDP-1,2-diacyl-sn-glycerol + diphosphate [RHEA:16229]
Step 3 of 3: phosphatidate cytidylyltransferase (EC 2.7.7.41). Genes: E1301_Tti012215 (A0A5A9P817)
  a 1,2-diacyl-sn-glycero-3-phosphate + CTP + H(+) = a CDP-1,2-diacyl-sn-glycerol + diphosphate [RHEA:16229]
  1-octadecanoyl-2-(5Z,8Z,11Z,14Z-eicosatetraenoyl)-sn-glycero-3-phosphate + CTP + H(+) = 1-octadecanoyl-2-(5Z,8Z,11Z,14Z-eicosatetraenoyl)-sn-glycero-3-cytidine-5'-diphosphate + diphosphate [RHEA:45648]
  1,2-di-(5Z,8Z,11Z,14Z)-eicosatetraenoyl-sn-glycero-3-phosphate + CTP + H(+) = 1,2-di-(5Z,8Z,11Z,14Z-eicosatetraenoyl)-sn-glycero-3-cytidine-5'-diphosphate + diphosphate [RHEA:45656]
  1-hexadecanoyl-2-(5Z,8Z,11Z,14Z-eicosatetraenoyl)-sn-glycero-3-phosphate + CTP + H(+) = 1-hexadecanoyl-2-(5Z,8Z,11Z,14Z-eicosatetraenoyl)-sn-glycero-3-cytidine-5'-diphosphate + diphosphate [RHEA:45652]
  1-octadecanoyl-2-(9Z,12Z-octadecadienoyl)-sn-glycero-3-phosphate + CTP + H(+) = 1-octadecanoyl-2-(9Z,12Z-octadecadienoyl)-sn-glycero-3-cytidine-5'-diphosphate + diphosphate [RHEA:45660]
  1,2-di-(9Z-octadecenoyl)-sn-glycero-3-phosphate + CTP + H(+) = 1,2-di-(9Z-octadecenoyl)-sn-glycero-3-cytidine-5'-diphosphate + diphosphate [RHEA:45676]
  1,2-di-(9Z,12Z-octadecadienoyl)-sn-glycero-3-phosphate + CTP + H(+) = 1,2-di-(9Z,12Z-octadecadienoyl)-sn-glycero-3-cytidine-5'-diphosphate + diphosphate [RHEA:45672]
  1-octadecanoyl-2-(4Z,7Z,10Z,13Z,16Z,19Z-docosahexaenoyl)-sn-glycero-3-phosphate + CTP + H(+) = 1-octadecanoyl-2-(4Z,7Z,10Z,13Z,16Z,19Z-docosahexaenoyl)-sn-glycero-3-cytidine-5'-diphosphate + diphosphate [RHEA:45668]
  1-octadecanoyl-2-(9Z-octadecenoyl)-sn-glycero-3-phosphate + CTP + H(+) = 1-octadecanoyl-2-(9Z-octadecenoyl)-sn-glycero-3-cytidine-5'-diphosphate + diphosphate [RHEA:45664]
Step 3 of 3: phosphatidate cytidylyltransferase (EC 2.7.7.41). Genes: E1301_Tti008910 (A0A5A9P504)
  a 1,2-diacyl-sn-glycero-3-phosphate + CTP + H(+) = a CDP-1,2-diacyl-sn-glycerol + diphosphate [RHEA:16229]
  1-hexadecanoyl-2-(5Z,8Z,11Z,14Z-eicosatetraenoyl)-sn-glycero-3-phosphate + CTP + H(+) = 1-hexadecanoyl-2-(5Z,8Z,11Z,14Z-eicosatetraenoyl)-sn-glycero-3-cytidine-5'-diphosphate + diphosphate [RHEA:45652]
  1,2-di-(9Z-octadecenoyl)-sn-glycero-3-phosphate + CTP + H(+) = 1,2-di-(9Z-octadecenoyl)-sn-glycero-3-cytidine-5'-diphosphate + diphosphate [RHEA:45676]
  1-octadecanoyl-2-(4Z,7Z,10Z,13Z,16Z,19Z-docosahexaenoyl)-sn-glycero-3-phosphate + CTP + H(+) = 1-octadecanoyl-2-(4Z,7Z,10Z,13Z,16Z,19Z-docosahexaenoyl)-sn-glycero-3-cytidine-5'-diphosphate + diphosphate [RHEA:45668]
  1,2-di-(5Z,8Z,11Z,14Z)-eicosatetraenoyl-sn-glycero-3-phosphate + CTP + H(+) = 1,2-di-(5Z,8Z,11Z,14Z-eicosatetraenoyl)-sn-glycero-3-cytidine-5'-diphosphate + diphosphate [RHEA:45656]
  1-octadecanoyl-2-(9Z-octadecenoyl)-sn-glycero-3-phosphate + CTP + H(+) = 1-octadecanoyl-2-(9Z-octadecenoyl)-sn-glycero-3-cytidine-5'-diphosphate + diphosphate [RHEA:45664]
  1-octadecanoyl-2-(9Z,12Z-octadecadienoyl)-sn-glycero-3-phosphate + CTP + H(+) = 1-octadecanoyl-2-(9Z,12Z-octadecadienoyl)-sn-glycero-3-cytidine-5'-diphosphate + diphosphate [RHEA:45660]
  1-octadecanoyl-2-(5Z,8Z,11Z,14Z-eicosatetraenoyl)-sn-glycero-3-phosphate + CTP + H(+) = 1-octadecanoyl-2-(5Z,8Z,11Z,14Z-eicosatetraenoyl)-sn-glycero-3-cytidine-5'-diphosphate + diphosphate [RHEA:45648]
  1,2-di-(9Z,12Z-octadecadienoyl)-sn-glycero-3-phosphate + CTP + H(+) = 1,2-di-(9Z,12Z-octadecadienoyl)-sn-glycero-3-cytidine-5'-diphosphate + diphosphate [RHEA:45672]
